# ACVR2A
Organism: Homo sapiens

Predicted complexes listed under this subunit:
1. ACVR2A, RNF149 [hu.MAP3]
2. INHA, ACVR2A, TGFBR3 [CFinder, Compleat]